Organism: Schaalia meyeri W712, genome GCF_001262055.1 (Actinomycetota); 7 of 13 orthologous groups of one pathway present.

- PanB, Ketopantoate hydroxymethyltransferase (COG0413; EC 2.1.2.11): ADJ76_RS03580 (WP_050694823.1, 286 aa)
  (6R)-5,10-methylene-5,6,7,8-tetrahydrofolate + 3-methyl-2-oxobutanoate + H2O = 2-dehydropantoate + (6S)-5,6,7,8-tetrahydrofolate
- PanD, Aspartate 1-decarboxylase (COG0853; EC 4.1.1.11): ADJ76_RS00155 (WP_050694259.1, 145 aa)
  L-aspartate + H(+) = beta-alanine + CO2
- PanC, Pantothenate synthetase (pantoate--beta-alanine ligase, AMP-forming) (COG0414; EC 6.3.2.1): ADJ76_RS00150 (WP_050694258.1, 323 aa)
  (R)-pantoate + beta-alanine + ATP = (R)-pantothenate + AMP + diphosphate + H(+)
- CoaA, Pantothenate kinase (COG1072; EC 2.7.1.33): ADJ76_RS00545 (WP_050695707.1, 327 aa), ADJ76_RS07125 (WP_253953328.1, 205 aa)
  (R)-pantothenate + ATP = (R)-4'-phosphopantothenate + ADP + H(+)
- CoaBC, Phosphopantothenoylcysteine synthetase (COG0452; EC 4.1.1.36;EC 6.3.2.5): ADJ76_RS03215 (WP_050694762.1, 411 aa)
  N-[(R)-4-phosphopantothenoyl]-L-cysteine + H(+) = (R)-4'-phosphopantetheine + CO2; (R)-4'-phosphopantothenate + L-cysteine + CTP = N-[(R)-4-phosphopantothenoyl]-L-cysteine + CMP + diphosphate + H(+)
- CoaD, Phosphopantetheine adenylyltransferase (COG0669; EC 2.7.7.3): ADJ76_RS02230 (WP_050694605.1, 156 aa)
  (R)-4'-phosphopantetheine + ATP + H(+) = 3'-dephospho-CoA + diphosphate
- CoaE, Dephospho-CoA kinase (COG0237; EC 2.7.1.24): ADJ76_RS02915 (WP_074632560.1, 232 aa)
  3'-dephospho-CoA + ATP = ADP + CoA + H(+)
Not found in this genome: PanE (COG1893), GadA (COG0076), aPPS (COG1701), PanK (COG5146), PoK (COG1829), CAB4 (COG1019)

Pathway or system: Pantothenate/CoA biosynthesis.
